# RNA biosynthesis > RNA polymerase II-dependent transcription > transcription co-activation > TFIId complex

Organism: Physcomitrium patens
Source: MapMan bin assignment (PLAZA 5.0)

RNA biosynthesis > RNA polymerase II-dependent transcription > transcription co-activation > TFIId complex > TATA-box-binding component (2):
LOC112289279, LOC112281736

RNA biosynthesis > RNA polymerase II-dependent transcription > transcription co-activation > TFIId complex > component TAF15 (1):
- LOC112294705 (transcription initiation factor TFIID subunit 15-like)

RNA biosynthesis > RNA polymerase II-dependent transcription > transcription co-activation > TFIId complex > component HAF/TAF1 (2):
- LOC112287512 (transcription initiation factor TFIID subunit 1)
- LOC112291014 (transcription initiation factor TFIID subunit 1)

RNA biosynthesis > RNA polymerase II-dependent transcription > transcription co-activation > TFIId complex > component TAF2 (2):
LOC112274482, LOC112295265

RNA biosynthesis > RNA polymerase II-dependent transcription > transcription co-activation > TFIId complex > component TAF4 (1):
LOC112281729

RNA biosynthesis > RNA polymerase II-dependent transcription > transcription co-activation > TFIId complex > component TAF7 (2):
- LOC112291795 (transcription initiation factor TFIID subunit 7)
- Pp3c1_41986

RNA biosynthesis > RNA polymerase II-dependent transcription > transcription co-activation > TFIId complex > component TAF8 (1):
- LOC112292716 (uncharacterized LOC112292716)

RNA biosynthesis > RNA polymerase II-dependent transcription > transcription co-activation > TFIId complex > component TAF11 (1):
- LOC112291951 (transcription initiation factor TFIID subunit 11b)

RNA biosynthesis > RNA polymerase II-dependent transcription > transcription co-activation > TFIId complex > component SPT3/TAF13 (2):
LOC112273363, LOC112287401

RNA biosynthesis > RNA polymerase II-dependent transcription > transcription co-activation > TFIId complex > component TAF14 (2):
LOC112280112, LOC112289183

Identifier: 15.3.4.2
Parent bin: RNA biosynthesis > RNA polymerase II-dependent transcription > transcription co-activation
Child terms with annotated genes: RNA biosynthesis > RNA polymerase II-dependent transcription > transcription co-activation > TFIId complex > TATA-box-binding component (2); RNA biosynthesis > RNA polymerase II-dependent transcription > transcription co-activation > TFIId complex > component TAF15 (1); RNA biosynthesis > RNA polymerase II-dependent transcription > transcription co-activation > TFIId complex > component HAF/TAF1 (2); RNA biosynthesis > RNA polymerase II-dependent transcription > transcription co-activation > TFIId complex > component TAF2 (2); RNA biosynthesis > RNA polymerase II-dependent transcription > transcription co-activation > TFIId complex > component TAF4 (1); RNA biosynthesis > RNA polymerase II-dependent transcription > transcription co-activation > TFIId complex > component TAF7 (2); RNA biosynthesis > RNA polymerase II-dependent transcription > transcription co-activation > TFIId complex > component TAF8 (1); RNA biosynthesis > RNA polymerase II-dependent transcription > transcription co-activation > TFIId complex > component TAF11 (1); RNA biosynthesis > RNA polymerase II-dependent transcription > transcription co-activation > TFIId complex > component SPT3/TAF13 (2); RNA biosynthesis > RNA polymerase II-dependent transcription > transcription co-activation > TFIId complex > component TAF14 (2)
